L-alanine degradation via dehydrogenase pathway in Frondihabitans australicus

Class: Amino-acid degradation. Proteins placed by automatic annotation (unreviewed entries).

Sub-pathway: NH(3) and pyruvate from L-alanine
Step 1 of 1: alanine dehydrogenase (EC 1.4.1.1). Genes: C8E83_3758 (A0A495IN22)
  L-alanine + NAD(+) + H2O = pyruvate + NH4(+) + NADH + H(+) [RHEA:18405]
